L-lysine biosynthesis via AAA pathway in Clavispora lusitaniae ATCC 42720

Class: Amino-acid biosynthesis. Proteins placed by automatic annotation (unreviewed entries).

Sub-pathway: L-alpha-aminoadipate from 2-oxoglutarate
Step 1 of 5: homocitrate synthase (EC 2.3.3.14). Genes: CLUG_01219 (C4XZ37), CLUG_05100 (C4YAG2)
  acetyl-CoA + 2-oxoglutarate + H2O = (2R)-homocitrate + CoA + H(+) [RHEA:12929]
Step 3 of 5: homoaconitate hydratase (EC 4.2.1.36). Genes: CLUG_00676 (C4XXK3)
  (2R,3S)-homoisocitrate = cis-homoaconitate + H2O [RHEA:15485]

Sub-pathway: L-lysine from L-alpha-aminoadipate (fungal route)
Step 1 of 3: L-aminoadipate-semialdehyde dehydrogenase (EC 1.2.1.31); L-2-aminoadipate reductase (EC 1.2.1.95). Genes: CLUG_04446 (C4Y8B8)
  (S)-2-amino-6-oxohexanoate + NADP(+) + H2O = L-2-aminoadipate + NADPH + 2 H(+) [RHEA:12304]
  (S)-2-amino-6-oxohexanoate + NAD(+) + H2O = L-2-aminoadipate + NADH + 2 H(+) [RHEA:12308]
  (S)-2-amino-6-oxohexanoate + AMP + diphosphate + NADP(+) = L-2-aminoadipate + NADPH + ATP + H(+) [RHEA:46936]
Step 3 of 3: saccharopine dehydrogenase (NAD(+), L-lysine-forming) (EC 1.5.1.7). Genes: CLUG_04507 (C4Y8H9)
  L-saccharopine + NAD(+) + H2O = L-lysine + 2-oxoglutarate + NADH + H(+) [RHEA:12440]
